Alpha-ribazole biosynthesis in Pigmentiphaga aceris

Class: Nucleoside biosynthesis. Proteins placed by automatic annotation (unreviewed entries).

Sub-pathway: alpha-ribazole from 5,6-dimethylbenzimidazole
Step 1 of 2: nicotinate-nucleotide--dimethylbenzimidazole phosphoribosyltransferase (EC 2.4.2.21). Genes: cobT (FXN63_02595, A0A5C0AU86)
  5,6-dimethylbenzimidazole + nicotinate beta-D-ribonucleotide = alpha-ribazole 5'-phosphate + nicotinate + H(+) [RHEA:11196]
